Organism: Runella slithyformis DSM 19594. Proteins placed by automatic annotation (unreviewed entries).

Sub-pathway: phenylpyruvate from prephenate
Step 1 of 1: prephenate dehydratase (EC 4.2.1.51); chorismate mutase (EC 5.4.99.5). Genes: Runsl_3878 (A0A7U3ZN22)
  prephenate + H(+) = 3-phenylpyruvate + CO2 + H2O [RHEA:21648]
  chorismate = prephenate [RHEA:13897]

Pathway: L-phenylalanine biosynthesis (amino-acid biosynthesis) in Runella slithyformis DSM 19594.
